Gut microbiome atlas model msp_1095: Pentose and glucuronate interconversions
Organism: unclassified Candidatus Gastranaerophilales (metagenomic species pangenome msp_1095)
4 reactions.
The model file names no subsystems; reactions are grouped by the subsystem or pathway that their identifiers have in BiGG, VMH, KEGG or MetaCyc, so a group may be only a fragment of its pathway.

reaction | equation | compartment | EC | gene rule | PMID
2,5-dioxopentanoate:NADP+ 5-oxidoreductase | H2O + NADP + 2,5-Dioxopentanoate => NADPH + 2-Oxoglutarate + 2 H+ | cytosol | 1.2.1.26 | - | -
UDPglucose:NAD+ oxidoreductase | H2O + 2 NAD + UDP-glucose => 2 NADH + 3 H+ + UDPglucuronate | cytosol | 1.1.1.22 | - | -
D-arabinitol:NADP+ oxidoreductase | NADPH + H+ + D-Lyxulose => NADP + D-Lyxitol | cytosol | 1.1.1.287 | - | -
D-arabinitol:NADP+ oxidoreductase | NADP + D-Lyxitol <=> NADPH + H+ + D-Ribulose | cytosol | 1.1.1.287 | - | -